Glycine biosynthesis in Acetoanaerobium sticklandii DSM 519

Class: Amino-acid biosynthesis. Proteins placed by automatic annotation (unreviewed entries).

Sub-pathway: glycine from L-serine
Step 1 of 1: glycine hydroxymethyltransferase (EC 2.1.2.1). Genes: glyA (CLOST_1296, E3PYA1)
  (6R)-5,10-methylene-5,6,7,8-tetrahydrofolate + glycine + H2O = (6S)-5,6,7,8-tetrahydrofolate + L-serine [RHEA:15481]
